Ether lipid biosynthesis in Glossina austeni

Class: Glycerolipid metabolism. Proteins placed by automatic annotation (unreviewed entries).

Member: alkylglycerone-phosphate synthase (EC 2.5.1.26). Genes: GAUT039294 (A0A1A9VJD3)
  a long chain fatty alcohol + a 1-acylglycerone 3-phosphate = a 1-O-alkylglycerone 3-phosphate + a long-chain fatty acid + H(+) [RHEA:36171]
